Polyketide sugar unit biosynthesis - Candidatus Electrothrix aestuarii
KEGG pathway eaj00523
Organism: Candidatus Electrothrix aestuarii (Prokaryotes > Bacteria > Thermodesulfobacteriota > Electrothrix)
The steps and any description are KEGG's general ones. This genome's genes are matched to them by orthology.
Only part of this genome's gene assignments is listed here.
Class: Metabolism > Metabolism of terpenoids and polyketides

[dTDP-L-Rha biosynthesis, Glc-1P => dTDP-L-Rha (module M00793, complete in this genome)]
1) D-Glucose 1-phosphate => dTDP-glucose. dTTP + D-Glucose 1-phosphate <=> Diphosphate + dTDP-glucose (R02328, EC 2.7.7.24). Catalysed by glucose-1-phosphate thymidylyltransferase: rfbA (Q3M24_13810).
2) dTDP-glucose => dTDP-4-oxo-6-deoxy-D-glucose. dTDP-glucose <=> dTDP-4-oxo-6-deoxy-D-glucose + H2O (R06513, EC 4.2.1.46). Catalysed by dTDP-glucose 4,6-dehydratase: rfbB (Q3M24_15850).
3) dTDP-4-oxo-6-deoxy-D-glucose <=> dTDP-4-dehydro-beta-L-rhamnose (R06514, EC 5.1.3.13). Catalysed by dTDP-4-dehydrorhamnose 3,5-epimerase: rfbC (Q3M24_15845).
4) dTDP-4-dehydro-beta-L-rhamnose => dTDP-L-rhamnose. Reaction R02777.

[Modules complete in this genome]
dTDP-L-Rha biosynthesis, Glc-1P => dTDP-L-Rha (M00793)
